Organism: Spirodela polyrhiza
Source: MapMan bin assignment (PLAZA 5.0)

Genes assigned to this bin (1):
- Spipo8G0011100

MapMan bin: Carbohydrate metabolism > nucleotide sugar biosynthesis > UDP-D-glucuronic acid biosynthesis > myo-inositol oxidation pathway (MIOP) > multifunctional UDP-monosaccharide pyrophosphorylase
Identifier: 3.13.3.2.3
Parent bin: Carbohydrate metabolism > nucleotide sugar biosynthesis > UDP-D-glucuronic acid biosynthesis > myo-inositol oxidation pathway (MIOP)
